A KEGG organism pathway
Organism: Malaciobacter mytili (Prokaryotes > Bacteria > Campylobacterota > Malaciobacter)
Derived from the reference map by orthology, which does not show that the pathway is active here.

## Reaction sequence 1
Step 1: L-Valine <=> 3-Methyl-2-oxobutanoic acid. L-Valine + 2-Oxoglutarate <=> 3-Methyl-2-oxobutanoic acid + L-Glutamate (R01214, EC 2.6.1.42). Catalysed by branched-chain amino acid aminotransferase: ilvE (AMYT_0168).
Step 2: 3-Methyl-2-oxobutanoic acid => 2-Dehydropantoate. 5,10-Methylenetetrahydrofolate + 3-Methyl-2-oxobutanoic acid + H2O <=> Tetrahydrofolate + 2-Dehydropantoate (R01226, EC 2.1.2.11). Catalysed by 3-methyl-2-oxobutanoate hydroxymethyltransferase: panB (AMYT_2182).
Step 3: 2-Dehydropantoate <=> (R)-Pantoate. (R)-Pantoate + NADP+ <=> 2-Dehydropantoate + NADPH + H+ (R02472, EC 1.1.1.169). Catalysed by 2-dehydropantoate 2-reductase: panE (AMYT_0307).
Step 4: New starting compound: L-Aspartate => beta-Alanine. L-Aspartate <=> beta-Alanine + CO2 (R00489, EC 4.1.1.11). Catalysed by aspartate 1-decarboxylase: panD (AMYT_0545).
Step 5: (R)-Pantoate + beta-Alanine => Pantothenate. ATP + (R)-Pantoate + beta-Alanine <=> AMP + Diphosphate + Pantothenate (R02473, EC 6.3.2.1). Catalysed by pantoate--beta-alanine ligase: panC (AMYT_2475).

## Reaction sequence 2
Step 1: Pantothenate => D-4'-Phosphopantothenate. ATP + Pantothenate <=> ADP + D-4'-Phosphopantothenate (R03018, EC 2.7.1.33). Catalysed by type III pantothenate kinase: coaX (AMYT_0397).
Step 2: D-4'-Phosphopantothenate => (R)-4'-Phosphopantothenoyl-L-cysteine. CTP + D-4'-Phosphopantothenate + L-Cysteine <=> CMP + Diphosphate + (R)-4'-Phosphopantothenoyl-L-cysteine (R04231, EC 6.3.2.5). Catalysed by phosphopantothenoylcysteine decarboxylase / phosphopantothenate---cysteine ligase: dfp (AMYT_2586).
Step 3: (R)-4'-Phosphopantothenoyl-L-cysteine => Pantetheine 4'-phosphate. (R)-4'-Phosphopantothenoyl-L-cysteine <=> Pantetheine 4'-phosphate + CO2 (R03269, EC 4.1.1.36). Catalysed by phosphopantothenoylcysteine decarboxylase / phosphopantothenate---cysteine ligase: dfp.
Step 4: Pantetheine 4'-phosphate <=> Dephospho-CoA. ATP + Pantetheine 4'-phosphate <=> Diphosphate + Dephospho-CoA (R03035, EC 2.7.7.3). Catalysed by pantetheine-phosphate adenylyltransferase: coaD (AMYT_1735).
Step 5: Dephospho-CoA => CoA. ATP + Dephospho-CoA <=> ADP + CoA (R00130, EC 2.7.1.24). Catalysed by dephospho-CoA kinase: coaE (AMYT_0148).

## Further reactions
- CoA + Apo-[acyl-carrier protein] => Acyl-carrier protein + Adenosine 3',5'-bisphosphate. CoA + Apo-[acyl-carrier protein] <=> Adenosine 3',5'-bisphosphate + Acyl-carrier protein (R01625, EC 2.7.8.7). Catalysed by holo-[acyl-carrier protein] synthase: acpS (AMYT_2473).
- Acyl-carrier protein => Pantetheine 4'-phosphate + Apo-[acyl-carrier protein]. Acyl-carrier protein + H2O <=> Pantetheine 4'-phosphate + Apo-[acyl-carrier protein] (R01623, EC 3.1.4.14). Catalysed by acyl carrier protein phosphodiesterase: AMYT_1289.
- Pyruvate => (S)-2-Acetolactate. (S)-2-Acetolactate + CO2 <=> 2 Pyruvate (R00226, EC 2.2.1.6). Catalysed by acetolactate synthase I/II/III large subunit: ilvI (AMYT_1499), als (AMYT_2359); acetolactate synthase I/III small subunit: ilvH (AMYT_1498).
- (S)-2-Acetolactate => (R)-2,3-Dihydroxy-3-methylbutanoate. (R)-2,3-Dihydroxy-3-methylbutanoate + NADP+ <=> (S)-2-Acetolactate + NADPH + H+ (R04439, EC 1.1.1.86). Catalysed by ketol-acid reductoisomerase: ilvC (AMYT_2446).
- (R)-2,3-Dihydroxy-3-methylbutanoate => 3-Methyl-2-oxobutanoic acid. (R)-2,3-Dihydroxy-3-methylbutanoate <=> 3-Methyl-2-oxobutanoic acid + H2O (R04441, EC 4.2.1.9). Catalysed by dihydroxy-acid dehydratase: ilvD (AMYT_2543).
- Pantetheine => Pantetheine 4'-phosphate. ATP + Pantetheine <=> ADP + Pantetheine 4'-phosphate (R02971, EC 2.7.1.33). Catalysed by type III pantothenate kinase: coaX.
- N-((R)-Pantothenoyl)-L-cysteine => (R)-4'-Phosphopantothenoyl-L-cysteine. ATP + N-((R)-Pantothenoyl)-L-cysteine <=> ADP + (R)-4'-Phosphopantothenoyl-L-cysteine (R04391, EC 2.7.1.33). Catalysed by type III pantothenate kinase: coaX.

The pathway described above: Pantothenate and CoA biosynthesis - Malaciobacter mytili
KEGG pathway amyt00770
Class: Metabolism > Metabolism of cofactors and vitamins

## Modules complete in this genome
- Valine/isoleucine biosynthesis, pyruvate => valine / 2-oxobutanoate => isoleucine (M00019)
- Pantothenate biosynthesis, valine/L-aspartate => pantothenate (M00119)
- Coenzyme A biosynthesis, pantothenate => CoA (M00120)
